Tetrahydrofolate interconversion in Formosimonas limnophila

Class: One-carbon metabolism. Proteins placed by automatic annotation (unreviewed entries).

Member: glycine hydroxymethyltransferase (EC 2.1.2.1). Genes: glyA1 (GCM10009007_20010, A0A8J3CMK1)
  (6R)-5,10-methylene-5,6,7,8-tetrahydrofolate + glycine + H2O = (6S)-5,6,7,8-tetrahydrofolate + L-serine [RHEA:15481]
Member: methylenetetrahydrofolate reductase (NADH) (EC 1.5.1.54); methylenetetrahydrofolate reductase [NAD(P)H] (EC 1.5.1.20). Genes: metF (GCM10009007_15650, A0A8J3CLB5)
  (6S)-5-methyl-5,6,7,8-tetrahydrofolate + NAD(+) = (6R)-5,10-methylene-5,6,7,8-tetrahydrofolate + NADH + H(+) [RHEA:19821]
Member: methylenetetrahydrofolate dehydrogenase (NADP(+)) (EC 1.5.1.5); methenyltetrahydrofolate cyclohydrolase (EC 3.5.4.9). Genes: folD (GCM10009007_00020, A0A8J3FY63)
  (6R)-5,10-methylene-5,6,7,8-tetrahydrofolate + NADP(+) = (6R)-5,10-methenyltetrahydrofolate + NADPH [RHEA:22812]
  (6R)-5,10-methenyltetrahydrofolate + H2O = (6R)-10-formyltetrahydrofolate + H(+) [RHEA:23700]
